Organism: Arabidopsis thaliana
Source: MapMan bin assignment (MapMan store resource 532)

Component (1):
AT5G19950

Topoisomerase component (1):
AT2G32000

MapMan bin: Chromatin organisation > post-translational histone modification > histone methylation > arginine methylation > TDRD3-TOP3B methyl-arginine reader complex
Identifier: 12.3.1.2.3
Parent bin: Chromatin organisation > post-translational histone modification > histone methylation > arginine methylation
Child terms with annotated genes: Chromatin organisation > post-translational histone modification > histone methylation > arginine methylation > TDRD3-TOP3B methyl-arginine reader complex > reader component TDRD3 (1); Chromatin organisation > post-translational histone modification > histone methylation > arginine methylation > TDRD3-TOP3B methyl-arginine reader complex > topoisomerase component TOP3b (1)
